Mycobactin biosynthesis in Streptomyces silvensis

Class: Siderophore biosynthesis. Proteins placed by automatic annotation (unreviewed entries).

Other members. Genes: AT728_34120 (A0A0W7WRK3), AT728_15620 (A0A0W7X3D0)
